Fatty acid activation in Parasaccharibacter apium G7 7 3c
Subsystem of EMBL GEMs Parasaccharibacter apium G7 7 3c, a genome-scale metabolic model of Parasaccharibacter apium G7 7 3c. It holds 4 reactions and 2 genes.
The model file names no subsystems; reactions are grouped by the subsystem or pathway that their identifiers have in BiGG, VMH, KEGG or MetaCyc, so a group may be only a fragment of its pathway.

- ATP + CoA + Octadecanoate (n-C18:0) => AMP + Diphosphate + Stearoyl-CoA (n-C18:0CoA) in the cytosol. Fatty acid  CoA ligase  octadecanoate (EC 6.2.1.3), encoded by WP_081563167.1.
- ATP + CoA + Octadecenoate (n-C18:1) => AMP + Octadecenoyl-CoA (n-C18:1CoA) + Diphosphate in the cytosol. Fatty acid  CoA ligase  octadecenoate, encoded by WP_081562383.1 or WP_081563167.1.
- ATP + CoA + Arachidic acid => AMP + Diphosphate + Arachidyl coenzyme A in the cytosol. Fatty-acid--CoA ligase, encoded by WP_081563167.1.
- ATP + CoA + Octanoate (n-C8:0) => AMP + Octanoyl-CoA (n-C8:0CoA) + Diphosphate in the cytosol. Fatty-acid--CoA ligase (octanoate) (EC 6.2.1.3), encoded by WP_081563167.1.

Genes: WP_081563167.1, WP_081562383.1